Tetrahydrofolate interconversion in Longibaculum muris

Class: One-carbon metabolism. Proteins placed by automatic annotation (unreviewed entries).

Member: glycine hydroxymethyltransferase (EC 2.1.2.1). Genes: glyA (EDD60_11746, A0A4R3YR21)
  (6R)-5,10-methylene-5,6,7,8-tetrahydrofolate + glycine + H2O = (6S)-5,6,7,8-tetrahydrofolate + L-serine [RHEA:15481]
Member: methylenetetrahydrofolate reductase (NADH) (EC 1.5.1.54); methylenetetrahydrofolate reductase [NAD(P)H] (EC 1.5.1.20). Genes: EDD60_102138 (A0A4R3Z7F5), EDD60_102137 (A0A4R3Z7M5)
  (6S)-5-methyl-5,6,7,8-tetrahydrofolate + NAD(+) = (6R)-5,10-methylene-5,6,7,8-tetrahydrofolate + NADH + H(+) [RHEA:19821]
Member: formate--tetrahydrofolate ligase (EC 6.3.4.3). Genes: fhs (EDD60_103161, A0A4R3Z7R7)
  (6S)-5,6,7,8-tetrahydrofolate + formate + ATP = (6R)-10-formyltetrahydrofolate + ADP + phosphate [RHEA:20221]
Member: methenyltetrahydrofolate cyclohydrolase (EC 3.5.4.9); methylenetetrahydrofolate dehydrogenase (NADP(+)) (EC 1.5.1.5). Genes: folD (EDD60_11933, A0A4R3YRN5)
  (6R)-5,10-methenyltetrahydrofolate + H2O = (6R)-10-formyltetrahydrofolate + H(+) [RHEA:23700]
  (6R)-5,10-methylene-5,6,7,8-tetrahydrofolate + NADP(+) = (6R)-5,10-methenyltetrahydrofolate + NADPH [RHEA:22812]
